Glycolysis / Gluconeogenesis - Malassezia restricta
KEGG pathway mrt00010
Organism: Malassezia restricta (Eukaryotes > Fungi > Basidiomycetes > Malasseziomycetes)
Projected from a reference pathway through KEGG orthologs, so not all of it need apply to this organism.
Class: Metabolism > Carbohydrate metabolism

Glycolysis (Embden-Meyerhof pathway), glucose => pyruvate (module M00001, complete in this genome)
1) alpha-D-Glucose => alpha-D-Glucose 6-phosphate. ATP + alpha-D-Glucose <=> ADP + alpha-D-Glucose 6-phosphate (R01786, EC 2.7.1.1). Catalysed by hexokinase: MRET_2854.
2) alpha-D-Glucose 6-phosphate <=> D-Fructose 6-phosphate (R13199, EC 5.3.1.9). Catalysed by glucose-6-phosphate isomerase: MRET_2338.
3) D-Fructose 6-phosphate => D-Fructose 1,6-bisphosphate. ATP + D-Fructose 6-phosphate <=> ADP + D-Fructose 1,6-bisphosphate (R00756, EC 2.7.1.11). Catalysed by 6-phosphofructokinase 1: MRET_0018.
4) D-Fructose 1,6-bisphosphate <=> Glycerone phosphate + D-Glyceraldehyde 3-phosphate (R01068, EC 4.1.2.13). Catalysed by fructose-bisphosphate aldolase, class II: MRET_0291.
5) Glycerone phosphate <=> D-Glyceraldehyde 3-phosphate. D-Glyceraldehyde 3-phosphate <=> Glycerone phosphate (R01015, EC 5.3.1.1). Catalysed by triosephosphate isomerase (TIM): MRET_2516.
6) D-Glyceraldehyde 3-phosphate <=> 3-Phospho-D-glyceroyl phosphate. D-Glyceraldehyde 3-phosphate + Orthophosphate + NAD+ <=> 3-Phospho-D-glyceroyl phosphate + NADH + H+ (R01061, EC 1.2.1.12). Catalysed by glyceraldehyde 3-phosphate dehydrogenase (phosphorylating): MRET_3189.
7) 3-Phospho-D-glyceroyl phosphate <=> 3-Phospho-D-glycerate. ATP + 3-Phospho-D-glycerate <=> ADP + 3-Phospho-D-glyceroyl phosphate (R01512, EC 2.7.2.3). Catalysed by phosphoglycerate kinase: MRET_0845.
8) 3-Phospho-D-glycerate <=> 2-Phospho-D-glycerate. 2-Phospho-D-glycerate <=> 3-Phospho-D-glycerate (R01518, EC 5.4.2.11). Catalysed by 2,3-bisphosphoglycerate-dependent phosphoglycerate mutase: MRET_1229; 2,3-bisphosphoglycerate-dependent phosphoglycerate mutase: MRET_1915.
9) 2-Phospho-D-glycerate <=> Phosphoenolpyruvate. 2-Phospho-D-glycerate <=> Phosphoenolpyruvate + H2O (R00658, EC 4.2.1.11). Catalysed by enolase 1/2/3: MRET_4012.
10) Phosphoenolpyruvate => Pyruvate. ATP + Pyruvate <=> ADP + Phosphoenolpyruvate (R00200, EC 2.7.1.40). Catalysed by pyruvate kinase: MRET_2401.

Gluconeogenesis, oxaloacetate => fructose-6P (module M00003, complete in this genome)
1) Oxaloacetate => Phosphoenolpyruvate. ATP + Oxaloacetate <=> ADP + Phosphoenolpyruvate + CO2 (R00341, EC 4.1.1.49). Catalysed by phosphoenolpyruvate carboxykinase (ATP): MRET_0709.
2) Phosphoenolpyruvate <=> 2-Phospho-D-glycerate. Reaction R00658 (MRET_4012), as in step 9 of module M00001.
3) 2-Phospho-D-glycerate <=> 3-Phospho-D-glycerate. Reaction R01518 (MRET_1229, MRET_1915), as in step 8 of module M00001.
4) 3-Phospho-D-glycerate <=> 3-Phospho-D-glyceroyl phosphate. Reaction R01512 (MRET_0845), as in step 7 of module M00001.
5) 3-Phospho-D-glyceroyl phosphate <=> D-Glyceraldehyde 3-phosphate. Reaction R01061 (MRET_3189), as in step 6 of module M00001.
6) D-Glyceraldehyde 3-phosphate <=> Glycerone phosphate. Reaction R01015 (MRET_2516), as in step 5 of module M00001.
7) Glycerone phosphate + D-Glyceraldehyde 3-phosphate <=> D-Fructose 1,6-bisphosphate. Reaction R01068 (MRET_0291), as in step 4 of module M00001.
8) D-Fructose 1,6-bisphosphate => D-Fructose 6-phosphate. D-Fructose 1,6-bisphosphate + H2O <=> D-Fructose 6-phosphate + Orthophosphate (R00762, EC 3.1.3.11). Catalysed by fructose-1,6-bisphosphatase I: MRET_0966.

Pyruvate oxidation, pyruvate => acetyl-CoA (module M00307, complete in this genome)
1) Pyruvate + Thiamin diphosphate => 2-(alpha-Hydroxyethyl)thiamine diphosphate. Pyruvate + Thiamin diphosphate <=> 2-(alpha-Hydroxyethyl)thiamine diphosphate + CO2 (R00014, EC 1.2.4.1, 4.1.1.1). Catalysed by pyruvate dehydrogenase E1 component subunit alpha: MRET_1554; pyruvate dehydrogenase E1 component subunit beta: MRET_0297; pyruvate decarboxylase: MRET_2230.
2) 2-(alpha-Hydroxyethyl)thiamine diphosphate + Enzyme N6-(lipoyl)lysine <=> [Dihydrolipoyllysine-residue acetyltransferase] S-acetyldihydrolipoyllysine + Thiamin diphosphate (R03270, EC 1.2.4.1). Catalysed by pyruvate dehydrogenase E1 component subunit alpha: MRET_1554; pyruvate dehydrogenase E1 component subunit beta: MRET_0297.
3) [Dihydrolipoyllysine-residue acetyltransferase] S-acetyldihydrolipoyllysine <=> Acetyl-CoA + Enzyme N6-(dihydrolipoyl)lysine. Acetyl-CoA + Enzyme N6-(dihydrolipoyl)lysine <=> CoA + [Dihydrolipoyllysine-residue acetyltransferase] S-acetyldihydrolipoyllysine (R02569, EC 2.3.1.12). Catalysed by pyruvate dehydrogenase E2 component (dihydrolipoyllysine-residue acetyltransferase): MRET_2579.
* Alternative to steps 1-3: Pyruvate => Acetyl-CoA. Pyruvate + CoA + NAD+ <=> Acetyl-CoA + CO2 + NADH + H+ (R00209, EC 1.2.1.104). Catalysed by pyruvate dehydrogenase E1 component subunit alpha: MRET_1554; pyruvate dehydrogenase E1 component subunit beta: MRET_0297; dihydrolipoyl dehydrogenase: MRET_3173; pyruvate dehydrogenase E2 component (dihydrolipoyllysine-residue acetyltransferase): MRET_2579.
4) Enzyme N6-(dihydrolipoyl)lysine <=> Enzyme N6-(lipoyl)lysine. Enzyme N6-(dihydrolipoyl)lysine + NAD+ <=> Enzyme N6-(lipoyl)lysine + NADH + H+ (R07618, EC 1.8.1.4). Catalysed by dihydrolipoyl dehydrogenase: MRET_3173.

Further reactions
* alpha-D-Glucose <=> beta-D-Glucose (R01602, EC 5.1.3.3). Catalysed by aldose 1-epimerase: MRET_0652.
* beta-D-Glucose => beta-D-Glucose 6-phosphate. ATP + beta-D-Glucose <=> ADP + beta-D-Glucose 6-phosphate (R01600, EC 2.7.1.1). Catalysed by hexokinase: MRET_2854.
* alpha-D-Glucose 6-phosphate <=> beta-D-Glucose 6-phosphate (R02739, EC 5.3.1.9). Catalysed by glucose-6-phosphate isomerase: MRET_2338.
* alpha-D-Glucose 6-phosphate <=> beta-D-Fructose 6-phosphate (R02740, EC 5.3.1.9). Catalysed by glucose-6-phosphate isomerase: MRET_2338.
* Acetate => Acetyl-CoA. ATP + Acetate + CoA <=> AMP + Diphosphate + Acetyl-CoA (R00235, EC 6.2.1.1). Catalysed by acetyl-CoA synthetase: MRET_1326.
* 2-(alpha-Hydroxyethyl)thiamine diphosphate => Acetaldehyde. Acetaldehyde + Thiamin diphosphate <=> 2-(alpha-Hydroxyethyl)thiamine diphosphate (R00755, EC 4.1.1.1). Catalysed by pyruvate decarboxylase: MRET_2230.
* Acetaldehyde <=> Acetate. Acetaldehyde + NAD+ + H2O <=> Acetate + NADH + H+ (R00710, EC 1.2.1.3). Catalysed by aldehyde dehydrogenase (NAD+): MRET_3625.
* Ethanol <=> Acetaldehyde. Ethanol + NADP+ <=> Acetaldehyde + NADPH + H+ (R00746, EC 1.1.1.2). Catalysed by alcohol dehydrogenase (NADP+): MRET_1998.
* Ethanol <=> Acetaldehyde. Ethanol + NAD+ <=> Acetaldehyde + NADH + H+ (R00754, EC 1.1.1.1). Catalysed by S-(hydroxymethyl)glutathione dehydrogenase / alcohol dehydrogenase: MRET_1278.
* D-Glucose 1-phosphate <=> alpha-D-Glucose 6-phosphate (R00959, EC 5.4.2.2). Catalysed by phosphoglucomutase: MRET_2989.

Modules complete in this genome
* Glycolysis, core module involving three-carbon compounds (M00002)
* Gluconeogenesis, oxaloacetate => fructose-6P (M00003)
* Glycolysis (Embden-Meyerhof pathway), glucose => pyruvate (M00001)
* Pyruvate oxidation, pyruvate => acetyl-CoA (M00307)
